Organism: Glaciihabitans tibetensis. Proteins placed by automatic annotation (unreviewed entries).

Member: glutathione gamma-glutamate hydrolase (EC 3.4.19.13); gamma-glutamyltransferase (EC 2.3.2.2). Genes: B0I08_104172 (A0A2T0VEA0)
  glutathione + H2O = L-cysteinylglycine + L-glutamate [RHEA:28807]
  an N-terminal (5-L-glutamyl)-[peptide] + an alpha-amino acid = 5-L-glutamyl amino acid + an N-terminal L-alpha-aminoacyl-[peptide] [RHEA:23904]
  an S-substituted glutathione + H2O = an S-substituted L-cysteinylglycine + L-glutamate [RHEA:59468]

Pathway: glutathione metabolism (sulfur metabolism) in Glaciihabitans tibetensis.
